# Amino acid metabolism > biosynthesis > aspartate family > aspartate-derived amino acids > threonine > threonine synthase

Organism: Prasinoderma coloniale
Source: MapMan bin assignment (PLAZA 5.0)

Genes assigned to this bin (1):
- PRCOL_00000666

Identifier: 4.1.2.2.7.1
Parent bin: Amino acid metabolism > biosynthesis > aspartate family > aspartate-derived amino acids > threonine
